Glycerophospholipid metabolism in Kluyveromyces lactis (part 3 of 8)
Subsystem of ecModel_batch_improved (Yeast-Species-GEMs, ec_Kluyveromyces_lactis_GEM), a genome-scale metabolic model of Kluyveromyces lactis. It holds 907 reactions and 36 genes.

236. LPE phospholipase B (18:0), cell envelope (No1)
   H2O [cell envelope] + 1-acylglycerophosphoethanolamine (18:0) [cell envelope] + 1.4065e-07 prot_O59863 [cytoplasm] -> H+ [cell envelope] + stearate [cell envelope] + sn-glycero-3-phosphoethanolamine [cell envelope]
   Genes: PLB_KLULA

237. PE phospholipase B (1-18:1, 2-16:1), cell envelope (No1)
   H2O [cell envelope] + phosphatidylethanolamine (1-18:1, 2-16:1) [cell envelope] + 1.4065e-07 prot_O59863 [cytoplasm] -> H+ [cell envelope] + palmitoleate [cell envelope] + 1-acylglycerophosphoethanolamine (18:1) [cell envelope]
   Genes: PLB_KLULA

238. LPE phospholipase B (18:1), cell envelope (No1)
   H2O [cell envelope] + 1-acylglycerophosphoethanolamine (18:1) [cell envelope] + 1.4065e-07 prot_O59863 [cytoplasm] -> H+ [cell envelope] + oleate [cell envelope] + sn-glycero-3-phosphoethanolamine [cell envelope]
   Genes: PLB_KLULA

239. PE phospholipase B (1-16:0, 2-18:1), cell envelope (No1)
   H2O [cell envelope] + phosphatidylethanolamine (1-16:0, 2-18:1) [cell envelope] + 1.4065e-07 prot_O59863 [cytoplasm] -> H+ [cell envelope] + oleate [cell envelope] + 1-acylglycerophosphoethanolamine (16:0) [cell envelope]
   Genes: PLB_KLULA

240. PE phospholipase B (1-16:1, 2-18:1), cell envelope (No1)
   H2O [cell envelope] + phosphatidylethanolamine (1-16:1, 2-18:1) [cell envelope] + 1.4065e-07 prot_O59863 [cytoplasm] -> H+ [cell envelope] + oleate [cell envelope] + 1-acylglycerophosphoethanolamine (16:1) [cell envelope]
   Genes: PLB_KLULA

241. PE phospholipase B (1-18:0, 2-18:1), cell envelope (No1)
   H2O [cell envelope] + phosphatidylethanolamine (1-18:0, 2-18:1) [cell envelope] + 1.4065e-07 prot_O59863 [cytoplasm] -> H+ [cell envelope] + oleate [cell envelope] + 1-acylglycerophosphoethanolamine (18:0) [cell envelope]
   Genes: PLB_KLULA

242. PE phospholipase B (1-18:1, 2-18:1), cell envelope (No1)
   H2O [cell envelope] + phosphatidylethanolamine (1-18:1, 2-18:1) [cell envelope] + 1.4065e-07 prot_O59863 [cytoplasm] -> H+ [cell envelope] + oleate [cell envelope] + 1-acylglycerophosphoethanolamine (18:1) [cell envelope]
   Genes: PLB_KLULA

243. PS phospholipase B (1-16:0, 2-16:1), cell envelope (No1)
   H2O [cell envelope] + phosphatidyl-L-serine (1-16:0, 2-16:1) [cell envelope] + 1.4065e-07 prot_O59863 [cytoplasm] -> H+ [cell envelope] + palmitoleate [cell envelope] + 1-acylglycerophosphoserine (16:0) [cell envelope]
   Genes: PLB_KLULA

244. LPS phospholipase B (16:0), cell envelope (No1)
   H2O [cell envelope] + 1-acylglycerophosphoserine (16:0) [cell envelope] + 1.4065e-07 prot_O59863 [cytoplasm] -> H+ [cell envelope] + palmitate [cell envelope] + sn-glycero-3-phosphoserine [cell envelope]
   Genes: PLB_KLULA

245. PS phospholipase B (1-16:1, 2-16:1), cell envelope (No1)
   H2O [cell envelope] + phosphatidyl-L-serine (1-16:1, 2-16:1) [cell envelope] + 1.4065e-07 prot_O59863 [cytoplasm] -> H+ [cell envelope] + palmitoleate [cell envelope] + 1-acylglycerophosphoserine (16:1) [cell envelope]
   Genes: PLB_KLULA

246. LPS phospholipase B (16:1), cell envelope (No1)
   H2O [cell envelope] + 1-acylglycerophosphoserine (16:1) [cell envelope] + 1.4065e-07 prot_O59863 [cytoplasm] -> H+ [cell envelope] + palmitoleate [cell envelope] + sn-glycero-3-phosphoserine [cell envelope]
   Genes: PLB_KLULA

247. PS phospholipase B (1-18:0, 2-16:1), cell envelope (No1)
   H2O [cell envelope] + phosphatidyl-L-serine (1-18:0, 2-16:1) [cell envelope] + 1.4065e-07 prot_O59863 [cytoplasm] -> H+ [cell envelope] + palmitoleate [cell envelope] + 1-acylglycerophosphoserine (18:0) [cell envelope]
   Genes: PLB_KLULA

248. LPS phospholipase B (18:0), cell envelope (No1)
   H2O [cell envelope] + 1-acylglycerophosphoserine (18:0) [cell envelope] + 1.4065e-07 prot_O59863 [cytoplasm] -> H+ [cell envelope] + stearate [cell envelope] + sn-glycero-3-phosphoserine [cell envelope]
   Genes: PLB_KLULA

249. PS phospholipase B (1-18:1, 2-16:1), cell envelope (No1)
   H2O [cell envelope] + phosphatidyl-L-serine (1-18:1, 2-16:1) [cell envelope] + 1.4065e-07 prot_O59863 [cytoplasm] -> H+ [cell envelope] + palmitoleate [cell envelope] + 1-acylglycerophosphoserine (18:1) [cell envelope]
   Genes: PLB_KLULA

250. LPS phospholipase B (18:1), cell envelope (No1)
   H2O [cell envelope] + 1-acylglycerophosphoserine (18:1) [cell envelope] + 1.4065e-07 prot_O59863 [cytoplasm] -> H+ [cell envelope] + oleate [cell envelope] + sn-glycero-3-phosphoserine [cell envelope]
   Genes: PLB_KLULA

251. PS phospholipase B (1-16:0, 2-18:1), cell envelope (No1)
   H2O [cell envelope] + phosphatidyl-L-serine (1-16:0, 2-18:1) [cell envelope] + 1.4065e-07 prot_O59863 [cytoplasm] -> H+ [cell envelope] + oleate [cell envelope] + 1-acylglycerophosphoserine (16:0) [cell envelope]
   Genes: PLB_KLULA

252. PS phospholipase B (1-16:1, 2-18:1), cell envelope (No1)
   H2O [cell envelope] + phosphatidyl-L-serine (1-16:1, 2-18:1) [cell envelope] + 1.4065e-07 prot_O59863 [cytoplasm] -> H+ [cell envelope] + oleate [cell envelope] + 1-acylglycerophosphoserine (16:1) [cell envelope]
   Genes: PLB_KLULA

253. PS phospholipase B (1-18:0, 2-18:1), cell envelope (No1)
   H2O [cell envelope] + phosphatidyl-L-serine (1-18:0, 2-18:1) [cell envelope] + 1.4065e-07 prot_O59863 [cytoplasm] -> H+ [cell envelope] + oleate [cell envelope] + 1-acylglycerophosphoserine (18:0) [cell envelope]
   Genes: PLB_KLULA

254. PS phospholipase B (1-18:1, 2-18:1), cell envelope (No1)
   H2O [cell envelope] + phosphatidyl-L-serine (1-18:1, 2-18:1) [cell envelope] + 1.4065e-07 prot_O59863 [cytoplasm] -> H+ [cell envelope] + oleate [cell envelope] + 1-acylglycerophosphoserine (18:1) [cell envelope]
   Genes: PLB_KLULA

255. PI phospholipase B (1-16:0, 2-16:1), cell envelope (No1)
   1-phosphatidyl-1D-myo-inositol (1-16:0, 2-16:1) [cell envelope] + H2O [cell envelope] + 1.4065e-07 prot_O59863 [cytoplasm] -> H+ [cell envelope] + palmitoleate [cell envelope] + 1-acylglycerophosphoinositol (16:0) [cell envelope]
   Genes: PLB_KLULA

256. LPI phospholipase B (16:0), cell envelope (No1)
   H2O [cell envelope] + 1-acylglycerophosphoinositol (16:0) [cell envelope] + 1.4065e-07 prot_O59863 [cytoplasm] -> H+ [cell envelope] + palmitate [cell envelope] + 1-(sn-glycero-3-phospho)-1D-myo-inositol [cell envelope]
   Genes: PLB_KLULA

257. PI phospholipase B (1-16:1, 2-16:1), cell envelope (No1)
   1-phosphatidyl-1D-myo-inositol (1-16:1, 2-16:1) [cell envelope] + H2O [cell envelope] + 1.4065e-07 prot_O59863 [cytoplasm] -> H+ [cell envelope] + palmitoleate [cell envelope] + 1-acylglycerophosphoinositol (16:1) [cell envelope]
   Genes: PLB_KLULA

258. LPI phospholipase B (16:1), cell envelope (No1)
   H2O [cell envelope] + 1-acylglycerophosphoinositol (16:1) [cell envelope] + 1.4065e-07 prot_O59863 [cytoplasm] -> H+ [cell envelope] + palmitoleate [cell envelope] + 1-(sn-glycero-3-phospho)-1D-myo-inositol [cell envelope]
   Genes: PLB_KLULA

259. PI phospholipase B (1-18:0, 2-16:1), cell envelope (No1)
   1-phosphatidyl-1D-myo-inositol (1-18:0, 2-16:1) [cell envelope] + H2O [cell envelope] + 1.4065e-07 prot_O59863 [cytoplasm] -> H+ [cell envelope] + palmitoleate [cell envelope] + 1-acylglycerophosphoinositol (18:0) [cell envelope]
   Genes: PLB_KLULA

260. LPI phospholipase B (18:0), cell envelope (No1)
   H2O [cell envelope] + 1-acylglycerophosphoinositol (18:0) [cell envelope] + 1.4065e-07 prot_O59863 [cytoplasm] -> H+ [cell envelope] + stearate [cell envelope] + 1-(sn-glycero-3-phospho)-1D-myo-inositol [cell envelope]
   Genes: PLB_KLULA

261. PI phospholipase B (1-18:1, 2-16:1), cell envelope (No1)
   1-phosphatidyl-1D-myo-inositol (1-18:1, 2-16:1) [cell envelope] + H2O [cell envelope] + 1.4065e-07 prot_O59863 [cytoplasm] -> H+ [cell envelope] + palmitoleate [cell envelope] + 1-acylglycerophosphoinositol (18:1) [cell envelope]
   Genes: PLB_KLULA

262. LPI phospholipase B (18:1), cell envelope (No1)
   H2O [cell envelope] + 1-acylglycerophosphoinositol (18:1) [cell envelope] + 1.4065e-07 prot_O59863 [cytoplasm] -> H+ [cell envelope] + oleate [cell envelope] + 1-(sn-glycero-3-phospho)-1D-myo-inositol [cell envelope]
   Genes: PLB_KLULA

263. PI phospholipase B (1-16:0, 2-18:1), cell envelope (No1)
   1-phosphatidyl-1D-myo-inositol (1-16:0, 2-18:1) [cell envelope] + H2O [cell envelope] + 1.4065e-07 prot_O59863 [cytoplasm] -> H+ [cell envelope] + oleate [cell envelope] + 1-acylglycerophosphoinositol (16:0) [cell envelope]
   Genes: PLB_KLULA

264. PI phospholipase B (1-16:1, 2-18:1), cell envelope (No1)
   1-phosphatidyl-1D-myo-inositol (1-16:1, 2-18:1) [cell envelope] + H2O [cell envelope] + 1.4065e-07 prot_O59863 [cytoplasm] -> H+ [cell envelope] + oleate [cell envelope] + 1-acylglycerophosphoinositol (16:1) [cell envelope]
   Genes: PLB_KLULA

265. PI phospholipase B (1-18:0, 2-18:1), cell envelope (No1)
   1-phosphatidyl-1D-myo-inositol (1-18:0, 2-18:1) [cell envelope] + H2O [cell envelope] + 1.4065e-07 prot_O59863 [cytoplasm] -> H+ [cell envelope] + oleate [cell envelope] + 1-acylglycerophosphoinositol (18:0) [cell envelope]
   Genes: PLB_KLULA

266. PI phospholipase B (1-18:1, 2-18:1), cell envelope (No1)
   1-phosphatidyl-1D-myo-inositol (1-18:1, 2-18:1) [cell envelope] + H2O [cell envelope] + 1.4065e-07 prot_O59863 [cytoplasm] -> H+ [cell envelope] + oleate [cell envelope] + 1-acylglycerophosphoinositol (18:1) [cell envelope]
   Genes: PLB_KLULA

267. PC phospholipase D (1-16:0, 2-16:1), cell envelope (No1)
   phosphatidylcholine (1-16:0, 2-16:1) [cell envelope] + H2O [cell envelope] + 0.00029869 prot_Q6CJ54 [cytoplasm] -> choline [cell envelope] + H+ [cell envelope] + phosphatidate (1-16:0, 2-16:1) [cell envelope]
   Genes: Q6CJ54_KLULA

268. PC phospholipase D (1-16:1, 2-16:1), cell envelope (No1)
   H2O [cell envelope] + phosphatidylcholine (1-16:1, 2-16:1) [cell envelope] + 0.00029869 prot_Q6CJ54 [cytoplasm] -> choline [cell envelope] + H+ [cell envelope] + phosphatidate (1-16:1, 2-16:1) [cell envelope]
   Genes: Q6CJ54_KLULA

269. PC phospholipase D (1-18:0, 2-16:1), cell envelope (No1)
   H2O [cell envelope] + phosphatidylcholine (1-18:0, 2-16:1) [cell envelope] + 0.00029869 prot_Q6CJ54 [cytoplasm] -> choline [cell envelope] + H+ [cell envelope] + phosphatidate (1-18:0, 2-16:1) [cell envelope]
   Genes: Q6CJ54_KLULA

270. PC phospholipase D (1-18:1, 2-16:1), cell envelope (No1)
   H2O [cell envelope] + phosphatidylcholine (1-18:1, 2-16:1) [cell envelope] + 0.00029869 prot_Q6CJ54 [cytoplasm] -> choline [cell envelope] + H+ [cell envelope] + phosphatidate (1-18:1, 2-16:1) [cell envelope]
   Genes: Q6CJ54_KLULA

271. PC phospholipase D (1-16:0, 2-18:1), cell envelope (No1)
   H2O [cell envelope] + phosphatidylcholine (1-16:0, 2-18:1) [cell envelope] + 0.00029869 prot_Q6CJ54 [cytoplasm] -> choline [cell envelope] + H+ [cell envelope] + phosphatidate (1-16:0, 2-18:1) [cell envelope]
   Genes: Q6CJ54_KLULA

272. PC phospholipase D (1-16:1, 2-18:1), cell envelope (No1)
   H2O [cell envelope] + phosphatidylcholine (1-16:1, 2-18:1) [cell envelope] + 0.00029869 prot_Q6CJ54 [cytoplasm] -> choline [cell envelope] + H+ [cell envelope] + phosphatidate (1-16:1, 2-18:1) [cell envelope]
   Genes: Q6CJ54_KLULA

273. PC phospholipase D (1-18:0, 2-18:1), cell envelope (No1)
   H2O [cell envelope] + phosphatidylcholine (1-18:0, 2-18:1) [cell envelope] + 0.00029869 prot_Q6CJ54 [cytoplasm] -> choline [cell envelope] + H+ [cell envelope] + phosphatidate (1-18:0, 2-18:1) [cell envelope]
   Genes: Q6CJ54_KLULA

274. PC phospholipase D (1-18:1, 2-18:1), cell envelope (No1)
   H2O [cell envelope] + phosphatidylcholine (1-18:1, 2-18:1) [cell envelope] + 0.00029869 prot_Q6CJ54 [cytoplasm] -> choline [cell envelope] + H+ [cell envelope] + phosphatidate (1-18:1, 2-18:1) [cell envelope]
   Genes: Q6CJ54_KLULA

275. TAG lipase (1-16:0, 2-16:1, 3-16:0), lipid particle (arm)
   triglyceride (1-16:0, 2-16:1, 3-16:0) + H2O -> pmet_r_3264  (lipid particle)
   Genes: Q6CM48_KLULA or Q6CXK3_KLULA or Q6CX94_KLULA or Q6CU01_KLULA

276. TAG lipase (1-16:0, 2-16:1, 3-16:0), lipid particle (No1)
   pmet_r_3264 [lipid particle] + 0.00015579 prot_Q6CM48 [cytoplasm] -> H+ [lipid particle] + palmitate [lipid particle] + diglyceride (1-16:0, 2-16:1) [lipid particle]
   Genes: Q6CM48_KLULA

277. TAG lipase (1-16:0, 2-16:1, 3-16:0), lipid particle (No2)
   0.00015579 prot_Q6CXK3 [cytoplasm] + pmet_r_3264 [lipid particle] -> H+ [lipid particle] + palmitate [lipid particle] + diglyceride (1-16:0, 2-16:1) [lipid particle]
   Genes: Q6CXK3_KLULA

278. TAG lipase (1-16:0, 2-16:1, 3-16:0), lipid particle (No3)
   pmet_r_3264 [lipid particle] + 0.00015579 prot_Q6CX94 [cytoplasm] -> H+ [lipid particle] + palmitate [lipid particle] + diglyceride (1-16:0, 2-16:1) [lipid particle]
   Genes: Q6CX94_KLULA

279. TAG lipase (1-16:0, 2-16:1, 3-16:0), lipid particle (No4)
   pmet_r_3264 [lipid particle] + 0.00015579 prot_Q6CU01 [cytoplasm] -> H+ [lipid particle] + palmitate [lipid particle] + diglyceride (1-16:0, 2-16:1) [lipid particle]
   Genes: Q6CU01_KLULA

280. TAG lipase (1-16:0, 2-16:1, 3-16:1), lipid particle (arm)
   triglyceride (1-16:0, 2-16:1, 3-16:1) + H2O -> pmet_r_3265  (lipid particle)
   Genes: Q6CM48_KLULA or Q6CXK3_KLULA or Q6CX94_KLULA

281. TAG lipase (1-16:0, 2-16:1, 3-16:1), lipid particle (No1)
   0.00015579 prot_Q6CM48 [cytoplasm] + pmet_r_3265 [lipid particle] -> H+ [lipid particle] + palmitoleate [lipid particle] + diglyceride (1-16:0, 2-16:1) [lipid particle]
   Genes: Q6CM48_KLULA

282. TAG lipase (1-16:0, 2-16:1, 3-16:1), lipid particle (No2)
   0.00015579 prot_Q6CXK3 [cytoplasm] + pmet_r_3265 [lipid particle] -> H+ [lipid particle] + palmitoleate [lipid particle] + diglyceride (1-16:0, 2-16:1) [lipid particle]
   Genes: Q6CXK3_KLULA

283. TAG lipase (1-16:0, 2-16:1, 3-16:1), lipid particle (No3)
   0.00015579 prot_Q6CX94 [cytoplasm] + pmet_r_3265 [lipid particle] -> H+ [lipid particle] + palmitoleate [lipid particle] + diglyceride (1-16:0, 2-16:1) [lipid particle]
   Genes: Q6CX94_KLULA

284. TAG lipase (1-16:0, 2-16:1, 3-18:0), lipid particle (arm)
   triglyceride (1-16:0, 2-16:1, 3-18:0) + H2O -> pmet_r_3266  (lipid particle)
   Genes: Q6CM48_KLULA or Q6CXK3_KLULA or Q6CX94_KLULA

285. TAG lipase (1-16:0, 2-16:1, 3-18:0), lipid particle (No1)
   0.00015579 prot_Q6CM48 [cytoplasm] + pmet_r_3266 [lipid particle] -> H+ [lipid particle] + stearate [lipid particle] + diglyceride (1-16:0, 2-16:1) [lipid particle]
   Genes: Q6CM48_KLULA

286. TAG lipase (1-16:0, 2-16:1, 3-18:0), lipid particle (No2)
   0.00015579 prot_Q6CXK3 [cytoplasm] + pmet_r_3266 [lipid particle] -> H+ [lipid particle] + stearate [lipid particle] + diglyceride (1-16:0, 2-16:1) [lipid particle]
   Genes: Q6CXK3_KLULA

287. TAG lipase (1-16:0, 2-16:1, 3-18:0), lipid particle (No3)
   0.00015579 prot_Q6CX94 [cytoplasm] + pmet_r_3266 [lipid particle] -> H+ [lipid particle] + stearate [lipid particle] + diglyceride (1-16:0, 2-16:1) [lipid particle]
   Genes: Q6CX94_KLULA

288. TAG lipase (1-16:0, 2-16:1, 3-18:1), lipid particle (arm)
   triglyceride (1-16:0, 2-16:1, 3-18:1) + H2O -> pmet_r_3267  (lipid particle)
   Genes: Q6CM48_KLULA or Q6CXK3_KLULA or Q6CX94_KLULA

289. TAG lipase (1-16:0, 2-16:1, 3-18:1), lipid particle (No1)
   0.00015579 prot_Q6CM48 [cytoplasm] + pmet_r_3267 [lipid particle] -> H+ [lipid particle] + oleate [lipid particle] + diglyceride (1-16:0, 2-16:1) [lipid particle]
   Genes: Q6CM48_KLULA

290. TAG lipase (1-16:0, 2-16:1, 3-18:1), lipid particle (No2)
   0.00015579 prot_Q6CXK3 [cytoplasm] + pmet_r_3267 [lipid particle] -> H+ [lipid particle] + oleate [lipid particle] + diglyceride (1-16:0, 2-16:1) [lipid particle]
   Genes: Q6CXK3_KLULA

291. TAG lipase (1-16:0, 2-16:1, 3-18:1), lipid particle (No3)
   0.00015579 prot_Q6CX94 [cytoplasm] + pmet_r_3267 [lipid particle] -> H+ [lipid particle] + oleate [lipid particle] + diglyceride (1-16:0, 2-16:1) [lipid particle]
   Genes: Q6CX94_KLULA

292. TAG lipase (1-16:1, 2-16:1, 3-16:0), lipid particle (arm)
   triglyceride (1-16:1, 2-16:1, 3-16:0) + H2O -> pmet_r_3268  (lipid particle)
   Genes: Q6CM48_KLULA or Q6CXK3_KLULA or Q6CX94_KLULA

293. TAG lipase (1-16:1, 2-16:1, 3-16:0), lipid particle (No1)
   0.00015579 prot_Q6CM48 [cytoplasm] + pmet_r_3268 [lipid particle] -> H+ [lipid particle] + palmitate [lipid particle] + diglyceride (1-16:1, 2-16:1) [lipid particle]
   Genes: Q6CM48_KLULA

294. TAG lipase (1-16:1, 2-16:1, 3-16:0), lipid particle (No2)
   0.00015579 prot_Q6CXK3 [cytoplasm] + pmet_r_3268 [lipid particle] -> H+ [lipid particle] + palmitate [lipid particle] + diglyceride (1-16:1, 2-16:1) [lipid particle]
   Genes: Q6CXK3_KLULA

295. TAG lipase (1-16:1, 2-16:1, 3-16:0), lipid particle (No3)
   0.00015579 prot_Q6CX94 [cytoplasm] + pmet_r_3268 [lipid particle] -> H+ [lipid particle] + palmitate [lipid particle] + diglyceride (1-16:1, 2-16:1) [lipid particle]
   Genes: Q6CX94_KLULA

296. TAG lipase (1-16:1, 2-16:1, 3-16:1), lipid particle (arm)
   triglyceride (1-16:1, 2-16:1, 3-16:1) + H2O -> pmet_r_3269  (lipid particle)
   Genes: Q6CM48_KLULA or Q6CXK3_KLULA or Q6CX94_KLULA

297. TAG lipase (1-16:1, 2-16:1, 3-16:1), lipid particle (No1)
   0.00015579 prot_Q6CM48 [cytoplasm] + pmet_r_3269 [lipid particle] -> H+ [lipid particle] + palmitoleate [lipid particle] + diglyceride (1-16:1, 2-16:1) [lipid particle]
   Genes: Q6CM48_KLULA

298. TAG lipase (1-16:1, 2-16:1, 3-16:1), lipid particle (No2)
   0.00015579 prot_Q6CXK3 [cytoplasm] + pmet_r_3269 [lipid particle] -> H+ [lipid particle] + palmitoleate [lipid particle] + diglyceride (1-16:1, 2-16:1) [lipid particle]
   Genes: Q6CXK3_KLULA

299. TAG lipase (1-16:1, 2-16:1, 3-16:1), lipid particle (No3)
   0.00015579 prot_Q6CX94 [cytoplasm] + pmet_r_3269 [lipid particle] -> H+ [lipid particle] + palmitoleate [lipid particle] + diglyceride (1-16:1, 2-16:1) [lipid particle]
   Genes: Q6CX94_KLULA

300. TAG lipase (1-16:1, 2-16:1, 3-18:0), lipid particle (arm)
   triglyceride (1-16:1, 2-16:1, 3-18:0) + H2O -> pmet_r_3270  (lipid particle)
   Genes: Q6CM48_KLULA or Q6CXK3_KLULA or Q6CX94_KLULA

301. TAG lipase (1-16:1, 2-16:1, 3-18:0), lipid particle (No1)
   0.00015579 prot_Q6CM48 [cytoplasm] + pmet_r_3270 [lipid particle] -> H+ [lipid particle] + stearate [lipid particle] + diglyceride (1-16:1, 2-16:1) [lipid particle]
   Genes: Q6CM48_KLULA

302. TAG lipase (1-16:1, 2-16:1, 3-18:0), lipid particle (No2)
   0.00015579 prot_Q6CXK3 [cytoplasm] + pmet_r_3270 [lipid particle] -> H+ [lipid particle] + stearate [lipid particle] + diglyceride (1-16:1, 2-16:1) [lipid particle]
   Genes: Q6CXK3_KLULA

303. TAG lipase (1-16:1, 2-16:1, 3-18:0), lipid particle (No3)
   0.00015579 prot_Q6CX94 [cytoplasm] + pmet_r_3270 [lipid particle] -> H+ [lipid particle] + stearate [lipid particle] + diglyceride (1-16:1, 2-16:1) [lipid particle]
   Genes: Q6CX94_KLULA

304. TAG lipase (1-16:1, 2-16:1, 3-18:1), lipid particle (arm)
   triglyceride (1-16:1, 2-16:1, 3-18:1) + H2O -> pmet_r_3271  (lipid particle)
   Genes: Q6CM48_KLULA or Q6CXK3_KLULA or Q6CX94_KLULA

305. TAG lipase (1-16:1, 2-16:1, 3-18:1), lipid particle (No1)
   0.00015579 prot_Q6CM48 [cytoplasm] + pmet_r_3271 [lipid particle] -> H+ [lipid particle] + oleate [lipid particle] + diglyceride (1-16:1, 2-16:1) [lipid particle]
   Genes: Q6CM48_KLULA

306. TAG lipase (1-16:1, 2-16:1, 3-18:1), lipid particle (No2)
   0.00015579 prot_Q6CXK3 [cytoplasm] + pmet_r_3271 [lipid particle] -> H+ [lipid particle] + oleate [lipid particle] + diglyceride (1-16:1, 2-16:1) [lipid particle]
   Genes: Q6CXK3_KLULA

307. TAG lipase (1-16:1, 2-16:1, 3-18:1), lipid particle (No3)
   0.00015579 prot_Q6CX94 [cytoplasm] + pmet_r_3271 [lipid particle] -> H+ [lipid particle] + oleate [lipid particle] + diglyceride (1-16:1, 2-16:1) [lipid particle]
   Genes: Q6CX94_KLULA

308. TAG lipase (1-18:0, 2-16:1, 3-16:0), lipid particle (arm)
   triglyceride (1-18:0, 2-16:1, 3-16:0) + H2O -> pmet_r_3272  (lipid particle)
   Genes: Q6CM48_KLULA or Q6CXK3_KLULA or Q6CX94_KLULA

309. TAG lipase (1-18:0, 2-16:1, 3-16:0), lipid particle (No1)
   0.00015579 prot_Q6CM48 [cytoplasm] + pmet_r_3272 [lipid particle] -> H+ [lipid particle] + palmitate [lipid particle] + diglyceride (1-18:0, 2-16:1) [lipid particle]
   Genes: Q6CM48_KLULA

310. TAG lipase (1-18:0, 2-16:1, 3-16:0), lipid particle (No2)
   0.00015579 prot_Q6CXK3 [cytoplasm] + pmet_r_3272 [lipid particle] -> H+ [lipid particle] + palmitate [lipid particle] + diglyceride (1-18:0, 2-16:1) [lipid particle]
   Genes: Q6CXK3_KLULA

311. TAG lipase (1-18:0, 2-16:1, 3-16:0), lipid particle (No3)
   0.00015579 prot_Q6CX94 [cytoplasm] + pmet_r_3272 [lipid particle] -> H+ [lipid particle] + palmitate [lipid particle] + diglyceride (1-18:0, 2-16:1) [lipid particle]
   Genes: Q6CX94_KLULA

312. TAG lipase (1-18:0, 2-16:1, 3-16:1), lipid particle (arm)
   triglyceride (1-18:0, 2-16:1, 3-16:1) + H2O -> pmet_r_3273  (lipid particle)
   Genes: Q6CM48_KLULA or Q6CXK3_KLULA or Q6CX94_KLULA

313. TAG lipase (1-18:0, 2-16:1, 3-16:1), lipid particle (No1)
   0.00015579 prot_Q6CM48 [cytoplasm] + pmet_r_3273 [lipid particle] -> H+ [lipid particle] + palmitoleate [lipid particle] + diglyceride (1-18:0, 2-16:1) [lipid particle]
   Genes: Q6CM48_KLULA

314. TAG lipase (1-18:0, 2-16:1, 3-16:1), lipid particle (No2)
   0.00015579 prot_Q6CXK3 [cytoplasm] + pmet_r_3273 [lipid particle] -> H+ [lipid particle] + palmitoleate [lipid particle] + diglyceride (1-18:0, 2-16:1) [lipid particle]
   Genes: Q6CXK3_KLULA

315. TAG lipase (1-18:0, 2-16:1, 3-16:1), lipid particle (No3)
   0.00015579 prot_Q6CX94 [cytoplasm] + pmet_r_3273 [lipid particle] -> H+ [lipid particle] + palmitoleate [lipid particle] + diglyceride (1-18:0, 2-16:1) [lipid particle]
   Genes: Q6CX94_KLULA

316. TAG lipase (1-18:0, 2-16:1, 3-18:0), lipid particle (arm)
   triglyceride (1-18:0, 2-16:1, 3-18:0) + H2O -> pmet_r_3274  (lipid particle)
   Genes: Q6CM48_KLULA or Q6CXK3_KLULA or Q6CX94_KLULA

317. TAG lipase (1-18:0, 2-16:1, 3-18:0), lipid particle (No1)
   0.00015579 prot_Q6CM48 [cytoplasm] + pmet_r_3274 [lipid particle] -> H+ [lipid particle] + stearate [lipid particle] + diglyceride (1-18:0, 2-16:1) [lipid particle]
   Genes: Q6CM48_KLULA

318. TAG lipase (1-18:0, 2-16:1, 3-18:0), lipid particle (No2)
   0.00015579 prot_Q6CXK3 [cytoplasm] + pmet_r_3274 [lipid particle] -> H+ [lipid particle] + stearate [lipid particle] + diglyceride (1-18:0, 2-16:1) [lipid particle]
   Genes: Q6CXK3_KLULA

319. TAG lipase (1-18:0, 2-16:1, 3-18:0), lipid particle (No3)
   0.00015579 prot_Q6CX94 [cytoplasm] + pmet_r_3274 [lipid particle] -> H+ [lipid particle] + stearate [lipid particle] + diglyceride (1-18:0, 2-16:1) [lipid particle]
   Genes: Q6CX94_KLULA

320. TAG lipase (1-18:0, 2-16:1, 3-18:1), lipid particle (arm)
   triglyceride (1-18:0, 2-16:1, 3-18:1) + H2O -> pmet_r_3275  (lipid particle)
   Genes: Q6CM48_KLULA or Q6CXK3_KLULA or Q6CX94_KLULA

321. TAG lipase (1-18:0, 2-16:1, 3-18:1), lipid particle (No1)
   0.00015579 prot_Q6CM48 [cytoplasm] + pmet_r_3275 [lipid particle] -> H+ [lipid particle] + oleate [lipid particle] + diglyceride (1-18:0, 2-16:1) [lipid particle]
   Genes: Q6CM48_KLULA

322. TAG lipase (1-18:0, 2-16:1, 3-18:1), lipid particle (No2)
   0.00015579 prot_Q6CXK3 [cytoplasm] + pmet_r_3275 [lipid particle] -> H+ [lipid particle] + oleate [lipid particle] + diglyceride (1-18:0, 2-16:1) [lipid particle]
   Genes: Q6CXK3_KLULA

323. TAG lipase (1-18:0, 2-16:1, 3-18:1), lipid particle (No3)
   0.00015579 prot_Q6CX94 [cytoplasm] + pmet_r_3275 [lipid particle] -> H+ [lipid particle] + oleate [lipid particle] + diglyceride (1-18:0, 2-16:1) [lipid particle]
   Genes: Q6CX94_KLULA

324. TAG lipase (1-18:1, 2-16:1, 3-16:0), lipid particle (arm)
   triglyceride (1-18:1, 2-16:1, 3-16:0) + H2O -> pmet_r_3276  (lipid particle)
   Genes: Q6CM48_KLULA or Q6CXK3_KLULA or Q6CX94_KLULA

325. TAG lipase (1-18:1, 2-16:1, 3-16:0), lipid particle (No1)
   0.00015579 prot_Q6CM48 [cytoplasm] + pmet_r_3276 [lipid particle] -> H+ [lipid particle] + palmitate [lipid particle] + diglyceride (1-18:1, 2-16:1) [lipid particle]
   Genes: Q6CM48_KLULA

326. TAG lipase (1-18:1, 2-16:1, 3-16:0), lipid particle (No2)
   0.00015579 prot_Q6CXK3 [cytoplasm] + pmet_r_3276 [lipid particle] -> H+ [lipid particle] + palmitate [lipid particle] + diglyceride (1-18:1, 2-16:1) [lipid particle]
   Genes: Q6CXK3_KLULA

327. TAG lipase (1-18:1, 2-16:1, 3-16:0), lipid particle (No3)
   0.00015579 prot_Q6CX94 [cytoplasm] + pmet_r_3276 [lipid particle] -> H+ [lipid particle] + palmitate [lipid particle] + diglyceride (1-18:1, 2-16:1) [lipid particle]
   Genes: Q6CX94_KLULA

328. TAG lipase (1-18:1, 2-16:1, 3-16:1), lipid particle (arm)
   triglyceride (1-18:1, 2-16:1, 3-16:1) + H2O -> pmet_r_3277  (lipid particle)
   Genes: Q6CM48_KLULA or Q6CXK3_KLULA or Q6CX94_KLULA

329. TAG lipase (1-18:1, 2-16:1, 3-16:1), lipid particle (No1)
   0.00015579 prot_Q6CM48 [cytoplasm] + pmet_r_3277 [lipid particle] -> H+ [lipid particle] + palmitoleate [lipid particle] + diglyceride (1-18:1, 2-16:1) [lipid particle]
   Genes: Q6CM48_KLULA

330. TAG lipase (1-18:1, 2-16:1, 3-16:1), lipid particle (No2)
   0.00015579 prot_Q6CXK3 [cytoplasm] + pmet_r_3277 [lipid particle] -> H+ [lipid particle] + palmitoleate [lipid particle] + diglyceride (1-18:1, 2-16:1) [lipid particle]
   Genes: Q6CXK3_KLULA

331. TAG lipase (1-18:1, 2-16:1, 3-16:1), lipid particle (No3)
   0.00015579 prot_Q6CX94 [cytoplasm] + pmet_r_3277 [lipid particle] -> H+ [lipid particle] + palmitoleate [lipid particle] + diglyceride (1-18:1, 2-16:1) [lipid particle]
   Genes: Q6CX94_KLULA

332. TAG lipase (1-18:1, 2-16:1, 3-18:0), lipid particle (arm)
   triglyceride (1-18:1, 2-16:1, 3-18:0) + H2O -> pmet_r_3278  (lipid particle)
   Genes: Q6CM48_KLULA or Q6CXK3_KLULA or Q6CX94_KLULA

333. TAG lipase (1-18:1, 2-16:1, 3-18:0), lipid particle (No1)
   0.00015579 prot_Q6CM48 [cytoplasm] + pmet_r_3278 [lipid particle] -> H+ [lipid particle] + stearate [lipid particle] + diglyceride (1-18:1, 2-16:1) [lipid particle]
   Genes: Q6CM48_KLULA

334. TAG lipase (1-18:1, 2-16:1, 3-18:0), lipid particle (No2)
   0.00015579 prot_Q6CXK3 [cytoplasm] + pmet_r_3278 [lipid particle] -> H+ [lipid particle] + stearate [lipid particle] + diglyceride (1-18:1, 2-16:1) [lipid particle]
   Genes: Q6CXK3_KLULA

335. TAG lipase (1-18:1, 2-16:1, 3-18:0), lipid particle (No3)
   0.00015579 prot_Q6CX94 [cytoplasm] + pmet_r_3278 [lipid particle] -> H+ [lipid particle] + stearate [lipid particle] + diglyceride (1-18:1, 2-16:1) [lipid particle]
   Genes: Q6CX94_KLULA

336. TAG lipase (1-18:1, 2-16:1, 3-18:1), lipid particle (arm)
   triglyceride (1-18:1, 2-16:1, 3-18:1) + H2O -> pmet_r_3279  (lipid particle)
   Genes: Q6CM48_KLULA or Q6CXK3_KLULA or Q6CX94_KLULA

337. TAG lipase (1-18:1, 2-16:1, 3-18:1), lipid particle (No1)
   0.00015579 prot_Q6CM48 [cytoplasm] + pmet_r_3279 [lipid particle] -> H+ [lipid particle] + oleate [lipid particle] + diglyceride (1-18:1, 2-16:1) [lipid particle]
   Genes: Q6CM48_KLULA

338. TAG lipase (1-18:1, 2-16:1, 3-18:1), lipid particle (No2)
   0.00015579 prot_Q6CXK3 [cytoplasm] + pmet_r_3279 [lipid particle] -> H+ [lipid particle] + oleate [lipid particle] + diglyceride (1-18:1, 2-16:1) [lipid particle]
   Genes: Q6CXK3_KLULA

339. TAG lipase (1-18:1, 2-16:1, 3-18:1), lipid particle (No3)
   0.00015579 prot_Q6CX94 [cytoplasm] + pmet_r_3279 [lipid particle] -> H+ [lipid particle] + oleate [lipid particle] + diglyceride (1-18:1, 2-16:1) [lipid particle]
   Genes: Q6CX94_KLULA

340. TAG lipase (1-16:0, 2-18:1, 3-16:0), lipid particle (arm)
   triglyceride (1-16:0, 2-18:1, 3-16:0) + H2O -> pmet_r_3280  (lipid particle)
   Genes: Q6CM48_KLULA or Q6CXK3_KLULA or Q6CX94_KLULA

341. TAG lipase (1-16:0, 2-18:1, 3-16:0), lipid particle (No1)
   0.00015579 prot_Q6CM48 [cytoplasm] + pmet_r_3280 [lipid particle] -> H+ [lipid particle] + palmitate [lipid particle] + diglyceride (1-16:0, 2-18:1) [lipid particle]
   Genes: Q6CM48_KLULA

342. TAG lipase (1-16:0, 2-18:1, 3-16:0), lipid particle (No2)
   0.00015579 prot_Q6CXK3 [cytoplasm] + pmet_r_3280 [lipid particle] -> H+ [lipid particle] + palmitate [lipid particle] + diglyceride (1-16:0, 2-18:1) [lipid particle]
   Genes: Q6CXK3_KLULA

343. TAG lipase (1-16:0, 2-18:1, 3-16:0), lipid particle (No3)
   0.00015579 prot_Q6CX94 [cytoplasm] + pmet_r_3280 [lipid particle] -> H+ [lipid particle] + palmitate [lipid particle] + diglyceride (1-16:0, 2-18:1) [lipid particle]
   Genes: Q6CX94_KLULA

344. TAG lipase (1-16:0, 2-18:1, 3-16:1), lipid particle (arm)
   triglyceride (1-16:0, 2-18:1, 3-16:1) + H2O -> pmet_r_3281  (lipid particle)
   Genes: Q6CM48_KLULA or Q6CXK3_KLULA or Q6CX94_KLULA

345. TAG lipase (1-16:0, 2-18:1, 3-16:1), lipid particle (No1)
   0.00015579 prot_Q6CM48 [cytoplasm] + pmet_r_3281 [lipid particle] -> H+ [lipid particle] + palmitoleate [lipid particle] + diglyceride (1-16:0, 2-18:1) [lipid particle]
   Genes: Q6CM48_KLULA

346. TAG lipase (1-16:0, 2-18:1, 3-16:1), lipid particle (No2)
   0.00015579 prot_Q6CXK3 [cytoplasm] + pmet_r_3281 [lipid particle] -> H+ [lipid particle] + palmitoleate [lipid particle] + diglyceride (1-16:0, 2-18:1) [lipid particle]
   Genes: Q6CXK3_KLULA

347. TAG lipase (1-16:0, 2-18:1, 3-16:1), lipid particle (No3)
   0.00015579 prot_Q6CX94 [cytoplasm] + pmet_r_3281 [lipid particle] -> H+ [lipid particle] + palmitoleate [lipid particle] + diglyceride (1-16:0, 2-18:1) [lipid particle]
   Genes: Q6CX94_KLULA

348. TAG lipase (1-16:0, 2-18:1, 3-18:0), lipid particle (arm)
   triglyceride (1-16:0, 2-18:1, 3-18:0) + H2O -> pmet_r_3282  (lipid particle)
   Genes: Q6CM48_KLULA or Q6CXK3_KLULA or Q6CX94_KLULA

349. TAG lipase (1-16:0, 2-18:1, 3-18:0), lipid particle (No1)
   0.00015579 prot_Q6CM48 [cytoplasm] + pmet_r_3282 [lipid particle] -> H+ [lipid particle] + stearate [lipid particle] + diglyceride (1-16:0, 2-18:1) [lipid particle]
   Genes: Q6CM48_KLULA

350. TAG lipase (1-16:0, 2-18:1, 3-18:0), lipid particle (No2)
   0.00015579 prot_Q6CXK3 [cytoplasm] + pmet_r_3282 [lipid particle] -> H+ [lipid particle] + stearate [lipid particle] + diglyceride (1-16:0, 2-18:1) [lipid particle]
   Genes: Q6CXK3_KLULA

351. TAG lipase (1-16:0, 2-18:1, 3-18:0), lipid particle (No3)
   0.00015579 prot_Q6CX94 [cytoplasm] + pmet_r_3282 [lipid particle] -> H+ [lipid particle] + stearate [lipid particle] + diglyceride (1-16:0, 2-18:1) [lipid particle]
   Genes: Q6CX94_KLULA

352. TAG lipase (1-16:0, 2-18:1, 3-18:1), lipid particle (arm)
   triglyceride (1-16:0, 2-18:1, 3-18:1) + H2O -> pmet_r_3283  (lipid particle)
   Genes: Q6CM48_KLULA or Q6CXK3_KLULA or Q6CX94_KLULA

353. TAG lipase (1-16:0, 2-18:1, 3-18:1), lipid particle (No1)
   0.00015579 prot_Q6CM48 [cytoplasm] + pmet_r_3283 [lipid particle] -> H+ [lipid particle] + oleate [lipid particle] + diglyceride (1-16:0, 2-18:1) [lipid particle]
   Genes: Q6CM48_KLULA

354. TAG lipase (1-16:0, 2-18:1, 3-18:1), lipid particle (No2)
   0.00015579 prot_Q6CXK3 [cytoplasm] + pmet_r_3283 [lipid particle] -> H+ [lipid particle] + oleate [lipid particle] + diglyceride (1-16:0, 2-18:1) [lipid particle]
   Genes: Q6CXK3_KLULA

355. TAG lipase (1-16:0, 2-18:1, 3-18:1), lipid particle (No3)
   0.00015579 prot_Q6CX94 [cytoplasm] + pmet_r_3283 [lipid particle] -> H+ [lipid particle] + oleate [lipid particle] + diglyceride (1-16:0, 2-18:1) [lipid particle]
   Genes: Q6CX94_KLULA

356. TAG lipase (1-16:1, 2-18:1, 3-16:0), lipid particle (arm)
   triglyceride (1-16:1, 2-18:1, 3-16:0) + H2O -> pmet_r_3284  (lipid particle)
   Genes: Q6CM48_KLULA or Q6CXK3_KLULA or Q6CX94_KLULA

357. TAG lipase (1-16:1, 2-18:1, 3-16:0), lipid particle (No1)
   0.00015579 prot_Q6CM48 [cytoplasm] + pmet_r_3284 [lipid particle] -> H+ [lipid particle] + palmitate [lipid particle] + diglyceride (1-16:1, 2-18:1) [lipid particle]
   Genes: Q6CM48_KLULA

358. TAG lipase (1-16:1, 2-18:1, 3-16:0), lipid particle (No2)
   0.00015579 prot_Q6CXK3 [cytoplasm] + pmet_r_3284 [lipid particle] -> H+ [lipid particle] + palmitate [lipid particle] + diglyceride (1-16:1, 2-18:1) [lipid particle]
   Genes: Q6CXK3_KLULA

359. TAG lipase (1-16:1, 2-18:1, 3-16:0), lipid particle (No3)
   0.00015579 prot_Q6CX94 [cytoplasm] + pmet_r_3284 [lipid particle] -> H+ [lipid particle] + palmitate [lipid particle] + diglyceride (1-16:1, 2-18:1) [lipid particle]
   Genes: Q6CX94_KLULA

360. TAG lipase (1-16:1, 2-18:1, 3-16:1), lipid particle (arm)
   triglyceride (1-16:1, 2-18:1, 3-16:1) + H2O -> pmet_r_3285  (lipid particle)
   Genes: Q6CM48_KLULA or Q6CXK3_KLULA or Q6CX94_KLULA

361. TAG lipase (1-16:1, 2-18:1, 3-16:1), lipid particle (No1)
   0.00015579 prot_Q6CM48 [cytoplasm] + pmet_r_3285 [lipid particle] -> H+ [lipid particle] + palmitoleate [lipid particle] + diglyceride (1-16:1, 2-18:1) [lipid particle]
   Genes: Q6CM48_KLULA

362. TAG lipase (1-16:1, 2-18:1, 3-16:1), lipid particle (No2)
   0.00015579 prot_Q6CXK3 [cytoplasm] + pmet_r_3285 [lipid particle] -> H+ [lipid particle] + palmitoleate [lipid particle] + diglyceride (1-16:1, 2-18:1) [lipid particle]
   Genes: Q6CXK3_KLULA

363. TAG lipase (1-16:1, 2-18:1, 3-16:1), lipid particle (No3)
   0.00015579 prot_Q6CX94 [cytoplasm] + pmet_r_3285 [lipid particle] -> H+ [lipid particle] + palmitoleate [lipid particle] + diglyceride (1-16:1, 2-18:1) [lipid particle]
   Genes: Q6CX94_KLULA

364. TAG lipase (1-16:1, 2-18:1, 3-18:0), lipid particle (arm)
   triglyceride (1-16:1, 2-18:1, 3-18:0) + H2O -> pmet_r_3286  (lipid particle)
   Genes: Q6CM48_KLULA or Q6CXK3_KLULA or Q6CX94_KLULA

365. TAG lipase (1-16:1, 2-18:1, 3-18:0), lipid particle (No1)
   0.00015579 prot_Q6CM48 [cytoplasm] + pmet_r_3286 [lipid particle] -> H+ [lipid particle] + stearate [lipid particle] + diglyceride (1-16:1, 2-18:1) [lipid particle]
   Genes: Q6CM48_KLULA

366. TAG lipase (1-16:1, 2-18:1, 3-18:0), lipid particle (No2)
   0.00015579 prot_Q6CXK3 [cytoplasm] + pmet_r_3286 [lipid particle] -> H+ [lipid particle] + stearate [lipid particle] + diglyceride (1-16:1, 2-18:1) [lipid particle]
   Genes: Q6CXK3_KLULA

367. TAG lipase (1-16:1, 2-18:1, 3-18:0), lipid particle (No3)
   0.00015579 prot_Q6CX94 [cytoplasm] + pmet_r_3286 [lipid particle] -> H+ [lipid particle] + stearate [lipid particle] + diglyceride (1-16:1, 2-18:1) [lipid particle]
   Genes: Q6CX94_KLULA

368. TAG lipase (1-16:1, 2-18:1, 3-18:1), lipid particle (arm)
   triglyceride (1-16:1, 2-18:1, 3-18:1) + H2O -> pmet_r_3287  (lipid particle)
   Genes: Q6CM48_KLULA or Q6CXK3_KLULA or Q6CX94_KLULA

369. TAG lipase (1-16:1, 2-18:1, 3-18:1), lipid particle (No1)
   0.00015579 prot_Q6CM48 [cytoplasm] + pmet_r_3287 [lipid particle] -> H+ [lipid particle] + oleate [lipid particle] + diglyceride (1-16:1, 2-18:1) [lipid particle]
   Genes: Q6CM48_KLULA